AGORA2 Bacteroides fragilis ERR1022457: Fructose and mannose metabolism
Organism: Bacteroides fragilis ERR1022457
18 reactions and 26 genes.

- D-Fructose 1-phosphate <-> Dihydroxyacetone phosphate + D-Glyceraldehyde in the cytosol. D-Fructose 1-Phosphate D-Glyceraldehyde-3-Phosphate-Lyase (EC 4.1.2.13), encoded by ERR1022457.contigs.RAST.CDS.3960.
- L-Fuculose 1-phosphate <-> Dihydroxyacetone phosphate + (S)-lactaldehyde in the cytosol. L-fuculose 1-phosphate aldolase (EC 4.1.2.17), encoded by ERR1022457.contigs.RAST.CDS.2452.
- L-Rhamnulose 1-phosphate <-> Dihydroxyacetone phosphate + (S)-lactaldehyde in the cytosol. Rhamnulose-1-phosphate aldolase (EC 4.1.2.19), encoded by ERR1022457.contigs.RAST.CDS.1647.
- L-fucose <-> L-fuculose in the cytosol. L-fucose isomerase (EC 5.3.1.25), encoded by ERR1022457.contigs.RAST.CDS.2453.
- ATP + L-fuculose -> ADP + L-Fuculose 1-phosphate + H+ in the cytosol. L-fuculokinase (EC 2.7.1.51), encoded by ERR1022457.contigs.RAST.CDS.2451.
- ATP + D-Mannose -> ADP + H+ + D-Mannose 6-phosphate in the cytosol. Hexokinase (D-Mannose:ATP) (EC 2.7.1.1, 2.7.1.7), no gene assigned.
- D-Mannose 6-phosphate <-> D-Fructose 6-phosphate in the cytosol. Mannose-6-Phosphate Isomerase (EC 5.3.1.8), encoded by ERR1022457.contigs.RAST.CDS.3829 or ERR1022457.contigs.RAST.CDS.1784.
- D-Mannose 1-phosphate <-> D-Mannose 6-phosphate in the cytosol. Phosphomannomutase (EC 5.4.2.8), encoded by ERR1022457.contigs.RAST.CDS.2012.
- GDP + H+ + D-Mannose 1-phosphate -> GDP-alpha-D-mannose(2-) + phosphate in the cytosol. Mannose-1-Phosphate Guanylyltransferase (GDP) (EC 2.7.7.22), encoded by ERR1022457.contigs.RAST.CDS.2549 or ERR1022457.contigs.RAST.CDS.4676.
- GDP-alpha-D-mannose(2-) -> GDP-4-dehydro-6-deoxy-alpha-D-mannose(2-) + H2O in the cytosol. GDP-D-Mannose Dehydratase (EC 4.2.1.47), encoded by ERR1022457.contigs.RAST.CDS.4391.
- GDP-4-dehydro-6-deoxy-alpha-D-mannose(2-) + H+ + NADPH -> GDP-L-fucose(2-) + NADP+ in the cytosol. GDP-L-Fucose Synthase (EC 1.1.1.271), encoded by ERR1022457.contigs.RAST.CDS.4390.
- H2O + mannotriose (beta-1,4) <-> D-Galactose + Melibiose in the cytosol. Alpha-galactosidase (EC 3.2.1.22), encoded by ERR1022457.contigs.RAST.CDS.3553 or ERR1022457.contigs.RAST.CDS.1568 or ERR1022457.contigs.RAST.CDS.600 or ERR1022457.contigs.RAST.CDS.5036 or ERR1022457.contigs.RAST.CDS.4779.
- D-Mannitol + NAD+ <-> D-Fructose + H+ + NADH in the cytosol. D-mannitol dehydrogenase (EC 1.1.1.67, 1.1.1.11), encoded by ERR1022457.contigs.RAST.CDS.1044.
- ATP + D-Fructose -> ADP + D-Fructose 6-phosphate + H+ in the cytosol. Hexokinase (D-Fructose:ATP) (EC 2.7.1.1, 2.7.1.4), encoded by ERR1022457.contigs.RAST.CDS.3910 or ERR1022457.contigs.RAST.CDS.1047 or ERR1022457.contigs.RAST.CDS.3374.
- D-glucose <-> D-Fructose in the cytosol. xylose isomerase (EC 5.3.1.5), encoded by ERR1022457.contigs.RAST.CDS.3173.
- L-Rhamnose <-> L-Rhamnulose in the cytosol. L-rhamnose isomerase (EC 5.3.1.14), encoded by ERR1022457.contigs.RAST.CDS.1645.
- ATP + L-Rhamnulose -> ADP + H+ + L-Rhamnulose 1-phosphate in the cytosol. rhamnulokinase (EC 2.7.1.5), encoded by ERR1022457.contigs.RAST.CDS.1644.
- NAD+ + D-glucitol -> D-Fructose + H+ + NADH in the cytosol. D-Sorbitol Dehydrogenase (D-Fructose Producing) (EC 1.1.1.14, 1.1.1.15), encoded by ERR1022457.contigs.RAST.CDS.2682 or ERR1022457.contigs.RAST.CDS.1023.

Genes: ERR1022457.contigs.RAST.CDS.3960, ERR1022457.contigs.RAST.CDS.2453, ERR1022457.contigs.RAST.CDS.2451, ERR1022457.contigs.RAST.CDS.2452, ERR1022457.contigs.RAST.CDS.4390, ERR1022457.contigs.RAST.CDS.4391, ERR1022457.contigs.RAST.CDS.3910, ERR1022457.contigs.RAST.CDS.1047, ERR1022457.contigs.RAST.CDS.3374, ERR1022457.contigs.RAST.CDS.2549, ERR1022457.contigs.RAST.CDS.4676, ERR1022457.contigs.RAST.CDS.3829, ERR1022457.contigs.RAST.CDS.1784, ERR1022457.contigs.RAST.CDS.3553, ERR1022457.contigs.RAST.CDS.1568, ERR1022457.contigs.RAST.CDS.600, ERR1022457.contigs.RAST.CDS.5036, ERR1022457.contigs.RAST.CDS.4779, ERR1022457.contigs.RAST.CDS.1044, ERR1022457.contigs.RAST.CDS.2012, ERR1022457.contigs.RAST.CDS.1645, ERR1022457.contigs.RAST.CDS.1644, ERR1022457.contigs.RAST.CDS.1647, ERR1022457.contigs.RAST.CDS.2682, ERR1022457.contigs.RAST.CDS.1023, ERR1022457.contigs.RAST.CDS.3173